Isoleucine, leucine, valine biosynthesis in Candidatus Azobacteroides pseudotrichonymphae genomovar. CFP2 CfPt1-2

Genome GCF_000010645.1 (Bacteroidota); 9 of 11 orthologous groups present.

- IlvB, Acetolactate synthase large subunit (COG0028; EC 2.2.1.6): CFPG_RS03500 (WP_012573628.1, 571 aa)
  2 pyruvate + H(+) = (2S)-2-acetolactate + CO2
- IlvH, Acetolactate synthase small subunit (COG0440; EC 2.2.1.6): CFPG_RS03505 (WP_012573629.1, 181 aa)
  2 pyruvate + H(+) = (2S)-2-acetolactate + CO2
- IlvC, Ketol-acid reductoisomerase (COG0059; EC 1.1.1.86): CFPG_RS01935 (WP_012573360.1, 348 aa)
  (1) (2R)-2,3-dihydroxy-3-methylbutanoate + NADP(+) = (2S)-2-acetolactate + NADPH + H(+). (2) (2R,3R)-2,3-dihydroxy-3-methylpentanoate + NADP(+) = (S)-2-ethyl-2-hydroxy-3-oxobutanoate + NADPH + H(+)
- IlvD, Dihydroxyacid dehydratase (COG0129; EC 4.2.1.9): CFPG_RS01780 (WP_012573334.1, 609 aa)
  (2R)-2,3-dihydroxy-3-methylbutanoate = 3-methyl-2-oxobutanoate + H2O
- LeuA, Isopropylmalate synthase (COG0119; EC 2.3.3.13): CFPG_RS02735 (WP_012573497.1, 374 aa), CFPG_RS03410 (WP_012573612.1, 504 aa), CFPG_RS03425 (WP_265348061.1, 504 aa)
  3-methyl-2-oxobutanoate + acetyl-CoA + H2O = (2S)-2-isopropylmalate + CoA + H(+)
- LeuC, 3-isopropylmalate dehydratase large subunit (COG0065; EC 4.2.1.33): CFPG_RS03415 (WP_012573613.1, 465 aa)
  (2R,3S)-3-isopropylmalate = (2S)-2-isopropylmalate
- LeuD, 3-isopropylmalate dehydratase small subunit (COG0066; EC 4.2.1.33): CFPG_RS03420 (WP_012573614.1, 197 aa)
  (2R,3S)-3-isopropylmalate = (2S)-2-isopropylmalate
- IlvE, Branched-chain amino acid aminotransferase (COG0115; EC 2.6.1.42): CFPG_RS01470 (WP_012573277.1, 340 aa)
  L-leucine + 2-oxoglutarate = 4-methyl-2-oxopentanoate + L-glutamate
- AspB, Alanine aminotransferase (COG0436; EC 2.6.1.2): CFPG_RS00975 (WP_012573199.1, 391 aa), CFPG_RS02060 (WP_012573380.1, 400 aa), CFPG_RS02505 (WP_012573462.1, 392 aa), CFPG_RS03310 (WP_012573594.1, 401 aa)
  L-alanine + 2-oxoglutarate = pyruvate + L-glutamate
Not found in this genome: IlvA (COG1171), TyrB (COG1448)
